Mycoplasmoides pneumoniae M1139

Carbohydrate-active enzymes of this genome, by CAZy family (locus or protein name [GenBank protein]).
Taxonomy ID: 1263763
Lineage: cellular organisms; Bacteria; Bacillati; Mycoplasmatota; Mycoplasmoidales; Mycoplasmoidaceae; Mycoplasmoides; Mycoplasmoides pneumoniae
GlycosylTransferases (GT) in 3 proteins

GT2
  F538_02735 [ALA36687.1]
  F538_00155 [ALA36249.1]
  F538_00415 [ALA36296.1]